Terpenoid backbone biosynthesis - Grimontia hollisae
KEGG pathway gho00900
Organism: Grimontia hollisae (Prokaryotes > Bacteria > other Gammaproteobacteria > Grimontia)
Derived from the reference map by orthology, which does not show that the pathway is active here.
Class: Metabolism > Metabolism of terpenoids and polyketides

Terpenoids, also known as isoprenoids, are a large class of natural products consisting of isoprene (C5) units. There are two biosynthetic pathways, the mevalonate pathway and the non-mevalonate pathway or the MEP/DOXP pathway, for the terpenoid building blocks: isopentenyl diphosphate (IPP) and dimethylallyl diphosphate (DMAPP). The action of prenyltransferases then generates higher-order building blocks: geranyl diphosphate (GPP), farsenyl diphosphate (FPP), and geranylgeranyl diphosphate (GGPP), which are the precursors of monoterpenoids (C10), sesquiterpenoids (C15), and diterpenoids (C20), respectively. Condensation of these building blocks gives rise to the precursors of sterols (C30) and carotenoids (C40). The MEP/DOXP pathway is absent in higher animals and fungi, but in green plants the MEP/DOXP and mevalonate pathways co-exist in separate cellular compartments. The MEP/DOXP pathway, operating in the plastids, is responsible for the formation of essential oil monoterpenes and linalyl acetate, some sesquiterpenes, diterpenes, and carotenoids and phytol. The mevalonate pathway, operating in the cytosol, gives rise to triterpenes, sterols, and most sesquiterpenes.

C5 isoprenoid biosynthesis, non-mevalonate pathway (module M00096, complete in this genome):
(1) D-Glyceraldehyde 3-phosphate + Pyruvate <=> 1-Deoxy-D-xylulose 5-phosphate. Pyruvate + D-Glyceraldehyde 3-phosphate <=> 1-Deoxy-D-xylulose 5-phosphate + CO2 (R05636, EC 2.2.1.7). Catalysed by 1-deoxy-D-xylulose-5-phosphate synthase: AL542_13175.
(2) 1-Deoxy-D-xylulose 5-phosphate => 2-C-Methyl-D-erythritol 4-phosphate. 2-C-Methyl-D-erythritol 4-phosphate + NADP+ <=> 1-Deoxy-D-xylulose 5-phosphate + NADPH + H+ (R05688, EC 1.1.1.267). Catalysed by 1-deoxy-D-xylulose-5-phosphate reductoisomerase: AL542_06075.
(3) 2-C-Methyl-D-erythritol 4-phosphate => 4-(Cytidine 5'-diphospho)-2-C-methyl-D-erythritol. 2-C-Methyl-D-erythritol 4-phosphate + CTP <=> 4-(Cytidine 5'-diphospho)-2-C-methyl-D-erythritol + Diphosphate (R05633, EC 2.7.7.60). Catalysed by 2-C-methyl-D-erythritol 4-phosphate cytidylyltransferase: AL542_06785.
(4) 4-(Cytidine 5'-diphospho)-2-C-methyl-D-erythritol => 2-Phospho-4-(cytidine 5'-diphospho)-2-C-methyl-D-erythritol. 4-(Cytidine 5'-diphospho)-2-C-methyl-D-erythritol + ATP <=> 2-Phospho-4-(cytidine 5'-diphospho)-2-C-methyl-D-erythritol + ADP (R05634, EC 2.7.1.148). Catalysed by 4-diphosphocytidyl-2-C-methyl-D-erythritol kinase: AL542_13490.
(5) 2-Phospho-4-(cytidine 5'-diphospho)-2-C-methyl-D-erythritol => 2-C-Methyl-D-erythritol 2,4-cyclodiphosphate. 2-Phospho-4-(cytidine 5'-diphospho)-2-C-methyl-D-erythritol <=> 2-C-Methyl-D-erythritol 2,4-cyclodiphosphate + CMP (R05637, EC 4.6.1.12). Catalysed by 2-C-methyl-D-erythritol 2,4-cyclodiphosphate synthase: AL542_06780.
(6) 2-C-Methyl-D-erythritol 2,4-cyclodiphosphate => 1-Hydroxy-2-methyl-2-butenyl 4-diphosphate. 2-C-Methyl-D-erythritol 2,4-cyclodiphosphate + 2 Reduced ferredoxin <=> 1-Hydroxy-2-methyl-2-butenyl 4-diphosphate + H2O + 2 Oxidized ferredoxin (R08689, EC 1.17.7.1). Catalysed by (E)-4-hydroxy-3-methylbut-2-enyl-diphosphate synthase: AL542_13095. Alternatively: 1-Hydroxy-2-methyl-2-butenyl 4-diphosphate + H2O + Oxidized flavodoxin <=> 2-C-Methyl-D-erythritol 2,4-cyclodiphosphate + Reduced flavodoxin (R10859, EC 1.17.7.3). Catalysed by (E)-4-hydroxy-3-methylbut-2-enyl-diphosphate synthase: AL542_13095.
(7) 1-Hydroxy-2-methyl-2-butenyl 4-diphosphate => Isopentenyl diphosphate. 1-Hydroxy-2-methyl-2-butenyl 4-diphosphate + 2 Reduced ferredoxin + 2 H+ <=> Isopentenyl diphosphate + 2 Oxidized ferredoxin + H2O (R05884, EC 1.17.7.4). Catalysed by 4-hydroxy-3-methylbut-2-en-1-yl diphosphate reductase: AL542_12530.
(8) Isopentenyl diphosphate <=> Dimethylallyl diphosphate (R01123, EC 5.3.3.2). Catalysed by isopentenyl-diphosphate Delta-isomerase: AL542_12020.

C10-C20 isoprenoid biosynthesis, bacteria (module M00364, complete in this genome):
(1) Dimethylallyl diphosphate + Isopentenyl diphosphate => Geranyl diphosphate. Dimethylallyl diphosphate + Isopentenyl diphosphate <=> Diphosphate + Geranyl diphosphate (R01658, EC 2.5.1.1). Catalysed by farnesyl diphosphate synthase: AL542_13180.
(2) Geranyl diphosphate + Isopentenyl diphosphate => trans,trans-Farnesyl diphosphate. Geranyl diphosphate + Isopentenyl diphosphate <=> Diphosphate + trans,trans-Farnesyl diphosphate (R02003, EC 2.5.1.10). Catalysed by farnesyl diphosphate synthase: AL542_13180.
(3) trans,trans-Farnesyl diphosphate + Isopentenyl diphosphate => Geranylgeranyl diphosphate. Reaction R02061. No gene is listed for this step.

Further reactions:
* Acetyl-CoA <=> Acetoacetyl-CoA. 2 Acetyl-CoA <=> CoA + Acetoacetyl-CoA (R00238, EC 2.3.1.9). Catalysed by acetyl-CoA C-acetyltransferase: AL542_06220.
* trans-Anhydromevalonate 5-phosphate => Isopentenyl phosphate. trans-Anhydromevalonate 5-phosphate <=> Isopentenyl phosphate + CO2 (R12895, EC 4.1.1.126). Catalysed by flavin prenyltransferase: AL542_11585.
* 1-Hydroxy-2-methyl-2-butenyl 4-diphosphate => Dimethylallyl diphosphate. Dimethylallyl diphosphate + 2 Oxidized ferredoxin + H2O <=> 1-Hydroxy-2-methyl-2-butenyl 4-diphosphate + 2 Reduced ferredoxin + 2 H+ (R08210, EC 1.17.7.4). Catalysed by 4-hydroxy-3-methylbut-2-en-1-yl diphosphate reductase: AL542_12530.
* trans,trans-Farnesyl diphosphate => di-trans,poly-cis-Undecaprenyl diphosphate. trans,trans-Farnesyl diphosphate + 8 Isopentenyl diphosphate <=> di-trans,poly-cis-Undecaprenyl diphosphate + 8 Diphosphate (R06447, EC 2.5.1.31). Catalysed by undecaprenyl diphosphate synthase: AL542_06085.
* trans,trans-Farnesyl diphosphate => all-trans-Octaprenyl diphosphate. trans,trans-Farnesyl diphosphate + 5 Isopentenyl diphosphate <=> all-trans-Octaprenyl diphosphate + 5 Diphosphate (R09248, EC 2.5.1.90). Catalysed by octaprenyl-diphosphate synthase: AL542_11610.

Compounds on the reference map, across all species:
Pyruvate; Acetyl-CoA; D-Glyceraldehyde 3-phosphate; Isopentenyl diphosphate; Dimethylallyl diphosphate; Acetoacetyl-CoA; Geranyl diphosphate; Geranylgeranyl diphosphate; (S)-3-Hydroxy-3-methylglutaryl-CoA; (R)-Mevalonate; trans,trans-Farnesyl diphosphate; (R)-5-Phosphomevalonate; (2E,6E)-Farnesol; (R)-5-Diphosphomevalonate; all-trans-Hexaprenyl diphosphate; cis-1,4-Polyisoprene; 2-trans,6-trans-Farnesal; all-trans-Nonaprenyl diphosphate; all-trans-Octaprenyl diphosphate; all-trans-Heptaprenyl diphosphate; all-trans-Pentaprenyl diphosphate; Protein C-terminal S-farnesyl-L-cysteine; di-trans,poly-cis-Undecaprenyl diphosphate; Protein C-terminal S-farnesyl-L-cysteine methyl ester; Phytyl diphosphate; ditrans,polycis-Polyprenyl diphosphate; Polyprenol; 2-C-Methyl-D-erythritol 4-phosphate; 4-(Cytidine 5'-diphospho)-2-C-methyl-D-erythritol; 2-Phospho-4-(cytidine 5'-diphospho)-2-C-methyl-D-erythritol; 1-Deoxy-D-xylulose 5-phosphate; 2-C-Methyl-D-erythritol 2,4-cyclodiphosphate; 1-Hydroxy-2-methyl-2-butenyl 4-diphosphate; Isoprene; 2-cis,6-trans-Farnesyl diphosphate; all-trans-Decaprenyl diphosphate; trans,octacis-Decaprenyl diphosphate; Farnesylcysteine; 2-cis,6-cis-Farnesyl diphosphate; tritrans,heptacis-Undecaprenyl diphosphate; trans,polycis-Polyprenyl diphosphate; S-Farnesyl protein; trans,trans-Farnesyl phosphate; Isopentenyl phosphate; (R)-Mevalonate 3-phosphate; (R)-Mevalonate 3,5-bisphosphate; trans-Anhydromevalonate 5-phosphate

Modules complete in this genome:
* C10-C20 isoprenoid biosynthesis, bacteria (M00364)
* C5 isoprenoid biosynthesis, non-mevalonate pathway (M00096)

Related pathways:
* Glycolysis / Gluconeogenesis; Ubiquinone and other terpenoid-quinone biosynthesis; Cysteine and methionine metabolism
